Reactions with no subsystem in Streptomyces sp HPH0547
Subsystem of AGORA2 Streptomyces sp HPH0547, a genome-scale metabolic model of Streptomyces sp HPH0547, version 2.01. It holds 27 reactions and 70 genes.

1. arsenate reductase (ASR), EC 1.20.4.1
   arsenate + 2 Reduced glutathione => arsenite + Oxidized glutathione + H2O  (cytosol)
   Genes: HMPREF1486_RS25905

2. ATP synthase (four protons for one ATP) (ATPS4r), EC 3.6.3.14
   ADP [cytosol] + 4 H+ [extracellular space] + phosphate [cytosol] <=> ATP [cytosol] + H2O [cytosol] + 3 H+ [cytosol]
   Genes: (HMPREF1486_RS14490 and HMPREF1486_RS14480 and HMPREF1486_RS14485 and HMPREF1486_RS14455 and HMPREF1486_RS14495 and HMPREF1486_RS14475) or HMPREF1486_RS14470 or HMPREF1486_RS14460 or HMPREF1486_RS14465

3. cytochrome-c oxidase (2 protons) (CYO1b), EC 1.9.3.1
   2 Ferrocytochrome C + 2 H+ + 0.5 O2 => 2 Ferricytochrome c + H2O  (cytosol)
   Genes: HMPREF1486_RS08075 or (HMPREF1486_RS08070 or HMPREF1486_RS01405 or HMPREF1486_RS19155) or HMPREF1486_RS08065 or HMPREF1486_RS08050
   MetaNetX MNXR68605

4. cytochrome-c oxidase (H+/e- = 2) (CYOO3), EC 1.9.3.1
   2 Ferrocytochrome C [cytosol] + 6 H+ [cytosol] + 0.5 O2 [cytosol] => 2 Ferricytochrome c [cytosol] + H2O [cytosol] + 4 H+ [extracellular space]
   Genes: HMPREF1486_RS08075 and (HMPREF1486_RS19155 or HMPREF1486_RS08070 or HMPREF1486_RS01405) and HMPREF1486_RS08050
   MetaNetX MNXR80471

5. formate dehydrogenase (quinone-8: 2 protons) (FDH2), EC 1.1.5.6
   Formate [cytosol] + 3 H+ [cytosol] + Ubiquinone-8 [cytosol] => CO2 [cytosol] + 2 H+ [extracellular space] + Ubiquinol-8 [cytosol]
   Genes: HMPREF1486_RS19405 and HMPREF1486_RS19410
   MetaNetX MNXR68954

6. FMNH2-dependent monooxygenase (FDMO), EC 1.14.14.5
   Reduced FMN + Isethionic acid + O2 => FMN + glycolaldehyde + H2O + H+ + Sulfite  (cytosol)
   Genes: HMPREF1486_RS27895 or HMPREF1486_RS18050
   MetaNetX MNXR82815

7. bio1
   0.0071953 10-Formyltetrahydrofolate + 0.0071953 2-Demethylmenaquinone 8 + 0.0071953 5-Methyltetrahydrofolate + 0.0071953 acyl carrier protein + 0.0030956 Peptidoglycan polymer (n subunits) + 0.0071953 Adenosylcobalamin + 0.26756 L-alanine + 0.0071953 S-Adenosyl-L-methionine + 0.1934 L-arginine + 0.14833 L-asparagine + 0.14833 L-aspartate + 41.2914 ATP + 0.0071953 Biotin + 0.0071953 calcium(2+) + 0.0071953 Chloride + 0.025117 cardiolipin (tetraoctadecanoyl, n-C18:0) + 0.0071953 CoA + 0.0071953 Co2+ + 0.026124 CTP + 0.0071953 Cu2+ + 0.056954 L-cysteine + 0.007281 dATP + 0.019586 dCTP + 0.019586 dGTP + DNA replication + 0.007281 dTTP + 0.0071953 FAD + 0.0071953 Fe2+ + 0.0071953 Fe3+ + 0.0071953 FMN + 0.261 L-glutamine + 0.261 L-glutamate + 0.40933 Glycine + 0.0030956 glycerol teichoic acid (n=45), linked, unsubstituted + 0.0030956 glycerol teichoic acid (n=45), linked, D-ala substituted + 0.0030956 glycerol teichoic acid (n=45), linked, glucose substituted + 0.0071953 Reduced glutathione + 0.042403 GTP + 41.257 H+ + 0.081948 L-histidine + 0.27043 L-isoleucine + 0.0071953 potassium + 0.34746 L-leucine + 0.3237 L-lysine + 0.1135 L-methionine + 0.0071953 magnesium + 0.0071953 Mn2+ + 0.0071953 Menaquinone 8 + 0.0071953 NAD+ + 0.0071953 NADP+ + 0.025117 phosphatidylethanolamine (dioctadecanoyl, n-C18:0) + 0.025117 Phosphatidylglycerol (dioctadecanoyl, n-C18:0) + 0.17619 L-phenylalanine + 0.0071953 Protoheme + 0.16103 L-proline + Protein biosynthesis + 0.0071953 Putrescine + 0.0071953 Pyridoxal 5-phosphate + 0.0071953 Ubiquinone-8 + 0.0071953 Riboflavin + RNA transcription + 0.21675 L-serine + 0.0071953 Siroheme + 0.0071953 sulfate + 0.0071953 Spermidine + 0.0030956 Stearoyllipoteichoic acid (n=24), linked, unsubstituted + 0.0030956 Stearoyllipoteichoic acid (n=24), linked, N-acetyl-D-glucosamine + 0.0030956 Stearoyllipoteichoic acid (n=24), linked, D-alanine substituted + 0.0030956 Stearoyllipoteichoic acid (n=24), linked, glucose substituted + 0.0030956 minor teichoic acid (acetylgalactosamine glucose phosphate, n=30) + 0.0071953 5,6,7,8-Tetrahydrofolate + 0.0071953 Thiamine diphosphate + 0.18684 L-threonine + 0.054496 L-tryptophan + 0.11104 L-tyrosine + 0.0071953 UDP-N-acetyl-alpha-D-glucosamine(2-) + 0.0030956 Undecaprenyl diphosphate + 0.001806 UDP-D-glucuronate + 0.028225 UTP + 0.30772 L-valine + 0.0071953 Zinc => 0.012382 Peptidoglycan polymer (n-1 subunits) + 41.257 ADP + 0.0071953 apoprotein + Produced biomass + 0.0071953 Cobinamide + 0.0071953 5,6-Dimethylbenzimidazole + 45.354 H2O + 41.2498 phosphate + 0.18488 Diphosphate  (cytosol)

8. FMNH2-dependent monooxygenase (methanesulfonate) (FDMO2), EC 1.14.14.34, 1.14.14.5, 1.14.14.
   Reduced FMN + methanesulfonate + O2 => formaldehyde + FMN + H2O + H+ + Sulfite  (cytosol)
   Genes: HMPREF1486_RS27895 or HMPREF1486_RS18050
   MetaNetX MNXR82816

9. FMNH2-dependent monooxygenase (ethanesulfonate) (FDMO3)
   ethanesulfonate + Reduced FMN + O2 => Acetaldehyde + FMN + H2O + H+ + Sulfite  (cytosol)
   Genes: HMPREF1486_RS27895 or HMPREF1486_RS18050
   MetaNetX MNXR82817

10. FMNH2-dependent monooxygenase (butanesulfonate) (FDMO4), EC 1.14.14.5
   butanesulfonate + Reduced FMN + O2 => Butanal + FMN + H2O + H+ + Sulfite  (cytosol)
   Genes: HMPREF1486_RS27895 or HMPREF1486_RS18050
   MetaNetX MNXR82818

11. FMN-dependent monooxygenase (hexanesulfonate) (FDMO5)
   Reduced FMN + hexanesulfonate + O2 => FMN + H2O + H+ + hexanal + Sulfite  (cytosol)
   Genes: HMPREF1486_RS27895
   MetaNetX MNXR94327

12. FMNH2-dependent monooxygenase (sulfoacetate) (FDMO6)
   Reduced FMN + O2 + sulfoacetate => FMN + glyoxylate + H2O + H+ + Sulfite  (cytosol)
   Genes: HMPREF1486_RS27895 or HMPREF1486_RS18050
   MetaNetX MNXR82820

13. Fe2 NAD oxidoreductase irreversible (FE2DHi)
   2 Fe3+ + NADH => 2 Fe2+ + H+ + NAD+  (cytosol)

14. ferredoxin oxidoreductase (FRDOr), EC 1.18.1.2
   Reduced ferredoxin + NADP+ <=> Oxidized ferredoxin + H+ + NADPH  (cytosol)
   Genes: HMPREF1486_RS00465
   MetaNetX MNXR2293

15. hydrogenase (ubiquinone-8: 2 protons) (HYD1), EC 1.12.99.6
   Hydrogen [cytosol] + 2 H+ [cytosol] + Ubiquinone-8 [cytosol] => 2 H+ [extracellular space] + Ubiquinol-8 [cytosol]
   Genes: HMPREF1486_RS25870
   MetaNetX MNXR69266

16. NADH dehydrogenase (ubiquinone-8 ) (NADH5), EC 1.6.5.3
   H+ + NADH + Ubiquinone-8 => NAD+ + Ubiquinol-8  (cytosol)
   Genes: (HMPREF1486_RS26475 or HMPREF1486_RS22090 or HMPREF1486_RS25140 or HMPREF1486_RS28645) or HMPREF1486_RS21595 or (HMPREF1486_RS31635 or HMPREF1486_RS17615) or (HMPREF1486_RS09475 or HMPREF1486_RS20210)
   MetaNetX MNXR83430

17. NADH dehydrogenase (ubiquinone-8 & 3.5 protons) (NADH6), EC 1.6.5.3
   4.5 H+ [cytosol] + NADH [cytosol] + Ubiquinone-8 [cytosol] => 3.5 H+ [extracellular space] + NAD+ [cytosol] + Ubiquinol-8 [cytosol]
   Genes: HMPREF1486_RS01585 or ((HMPREF1486_RS29185 or HMPREF1486_RS32665 or HMPREF1486_RS01595) and HMPREF1486_RS29220 and (HMPREF1486_RS29235 or HMPREF1486_RS32695) and (HMPREF1486_RS01590 or HMPREF1486_RS29190 or HMPREF1486_RS32670) and (HMPREF1486_RS29205 or HMPREF1486_RS01580 or HMPREF1486_RS32685) and HMPREF1486_RS29200 and (HMPREF1486_RS01605 or HMPREF1486_RS29175 or HMPREF1486_RS32655) and (HMPREF1486_RS29225 or HMPREF1486_RS29835) and (HMPREF1486_RS32700 or HMPREF1486_RS29240) and (HMPREF1486_RS29230 or HMPREF1486_RS32690) and HMPREF1486_RS29215 and (HMPREF1486_RS32675 or HMPREF1486_RS29195) and HMPREF1486_RS29210 and (HMPREF1486_RS01600 or HMPREF1486_RS32660 or HMPREF1486_RS29180))
   MetaNetX MNXR83431

18. NADH dehydrogenase (demethylmenaquinone-8 & 2.8 protons) (NADH8), EC 1.6.5.3
   2-Demethylmenaquinone 8 [cytosol] + 3.8 H+ [cytosol] + NADH [cytosol] => 2-Demethylmenaquinol 8 [cytosol] + 2.8 H+ [extracellular space] + NAD+ [cytosol]
   Genes: HMPREF1486_RS01585
   MetaNetX MNXR69517

19. NADH dehydrogenase (demethylmenaquinone-8 & 0 protons) (NADH9), EC 1.6.5.3
   2-Demethylmenaquinone 8 + H+ + NADH => 2-Demethylmenaquinol 8 + NAD+  (cytosol)
   Genes: HMPREF1486_RS25140 or HMPREF1486_RS28645 or HMPREF1486_RS26475 or HMPREF1486_RS22090
   MetaNetX MNXR26765

20. NADPH Quinone Reductase (Ubiquinone-8) (NADPHQR2), EC 1.6.5.10
   H+ + NADPH + Ubiquinone-8 => NADP+ + Ubiquinol-8  (cytosol)
   Genes: HMPREF1486_RS01585
   MetaNetX MNXR55744

21. NADPH Quinone Reductase (2-Demethylmenaquinone-8) (NADPHQR4), EC 1.6.5.10
   2-Demethylmenaquinone 8 + H+ + NADPH => 2-Demethylmenaquinol 8 + NADP+  (cytosol)
   Genes: HMPREF1486_RS01585
   MetaNetX MNXR26766

22. Nitrate reductase (Ubiquinol-8) (NO3R1), EC 1.7.99.4
   2 H+ [cytosol] + Nitrate [cytosol] + Ubiquinol-8 [cytosol] => H2O [cytosol] + 2 H+ [extracellular space] + Nitrite [cytosol] + Ubiquinone-8 [cytosol]
   Genes: (HMPREF1486_RS17770 or HMPREF1486_RS19330) and (HMPREF1486_RS17780 or HMPREF1486_RS19320) and (HMPREF1486_RS19325 or HMPREF1486_RS17775) and (HMPREF1486_RS17785 or HMPREF1486_RS19315)
   MetaNetX MNXR55771

23. polyphosphate kinase (PPK2)
   ATP + Diphosphate => ADP + triphosphate(5-)  (cytosol)
   Genes: HMPREF1486_RS26825

24. polyphosphate kinase (PPKr)
   ATP + phosphate <=> ADP + Diphosphate  (cytosol)
   Genes: HMPREF1486_RS26825

25. NADH dehydrogenase (menaquinone-8 & 0 protons) (NADH10), EC 1.6.5.3
   H+ + Menaquinone 8 + NADH => Menaquinol 8 + NAD+  (cytosol)
   Genes: HMPREF1486_RS28645 or HMPREF1486_RS25140 or HMPREF1486_RS22090 or HMPREF1486_RS26475
   MetaNetX MNXR83428

26. Nitrate reductase (Menaquinol-8) (NO3R2), EC 1.7.99.4
   2 H+ [cytosol] + Menaquinol 8 [cytosol] + Nitrate [cytosol] => H2O [cytosol] + 2 H+ [extracellular space] + Menaquinone 8 [cytosol] + Nitrite [cytosol]
   Genes: (HMPREF1486_RS17785 or HMPREF1486_RS19315) and (HMPREF1486_RS17770 or HMPREF1486_RS19330) and (HMPREF1486_RS17780 or HMPREF1486_RS19320) and (HMPREF1486_RS19325 or HMPREF1486_RS17775)
   MetaNetX MNXR69545

27. NADPH Quinone Reductase (Menaquinone-8) (NADPHQR3), EC 1.6.5.10
   H+ + Menaquinone 8 + NADPH => Menaquinol 8 + NADP+  (cytosol)
   Genes: HMPREF1486_RS01585
   MetaNetX MNXR26691

Genes: HMPREF1486_RS25905, HMPREF1486_RS14490, HMPREF1486_RS14480, HMPREF1486_RS14485, HMPREF1486_RS14455, HMPREF1486_RS14495, HMPREF1486_RS14475, HMPREF1486_RS14470, HMPREF1486_RS14460, HMPREF1486_RS14465, HMPREF1486_RS08075, HMPREF1486_RS08070, HMPREF1486_RS01405, HMPREF1486_RS19155, HMPREF1486_RS08065, HMPREF1486_RS08050, HMPREF1486_RS19405, HMPREF1486_RS19410, HMPREF1486_RS27895, HMPREF1486_RS18050, HMPREF1486_RS00465, HMPREF1486_RS25870, HMPREF1486_RS28645, HMPREF1486_RS25140, HMPREF1486_RS22090, HMPREF1486_RS26475, HMPREF1486_RS21595, HMPREF1486_RS31635, HMPREF1486_RS17615, HMPREF1486_RS09475, HMPREF1486_RS20210, HMPREF1486_RS01585, HMPREF1486_RS29185, HMPREF1486_RS32665, HMPREF1486_RS01595, HMPREF1486_RS29220, HMPREF1486_RS29235, HMPREF1486_RS32695, HMPREF1486_RS01590, HMPREF1486_RS29190, HMPREF1486_RS32670, HMPREF1486_RS29205, HMPREF1486_RS01580, HMPREF1486_RS32685, HMPREF1486_RS29200, HMPREF1486_RS01605, HMPREF1486_RS29175, HMPREF1486_RS32655, HMPREF1486_RS29225, HMPREF1486_RS29835, HMPREF1486_RS32700, HMPREF1486_RS29240, HMPREF1486_RS29230, HMPREF1486_RS32690, HMPREF1486_RS29215, HMPREF1486_RS32675, HMPREF1486_RS29195, HMPREF1486_RS29210, HMPREF1486_RS01600, HMPREF1486_RS32660, HMPREF1486_RS29180, HMPREF1486_RS17770, HMPREF1486_RS19330, HMPREF1486_RS17780, HMPREF1486_RS19320, HMPREF1486_RS19325, HMPREF1486_RS17775, HMPREF1486_RS17785, HMPREF1486_RS19315, HMPREF1486_RS26825